MapMan bin: RNA processing > organelle machinery > ribonuclease activities > exoribonuclease (RNase R)
Species: Fragaria vesca
Database: MapMan bin assignment (PLAZA 5.0)
Identifier: 16.11.1.2
Parent bin: RNA processing > organelle machinery > ribonuclease activities

Genes assigned to this bin (1):
- FvH4_6g13600
